# RNA processing > RNA 3'-end polyadenylation > Cleavage Factor II (CF-IIm) complex > Clp1 component

Organism: Ostreococcus lucimarinus
Source: MapMan bin assignment (Mercator4 X4, Ensembl Plants 39)

Genes assigned to this bin (1):
- OSTLU_30338 (predicted protein)

Identifier: 16.2.6.1
Parent bin: RNA processing > RNA 3'-end polyadenylation > Cleavage Factor II (CF-IIm) complex
